922132 targets
Arabidopsis lyrata, PlantRegMap

Method: promoter scan with the factor's binding motif, no further support

Genes with the motif in their promoter (454):
311764, 311805, 311921, 312397, 313859, 316895, 318457, 318569, 318838, 318898, 318977, 320430, 322778, 323005, 324296, 324760, 324761, 326063, 326918, 327213, 327685, 328104, 328326, 329373, 330483,
330738, 331067, 331300, 332020, 332347, 332733, 333042, 333429, 333508, 336216, 337391, 338150, 338390, 339481, 340841, 341089, 341583, 342752, 343769, 343937, 344468, 344663, 344762, 345604, 345605,
345606, 346222, 346360, 346776, 347231, 347316, 347590, 347816, 347817, 348285, 348353, 351577, 351979, 353031, 355259, 355315, 355577, 355774, 356466, 357682, 358227, 358470, 359368, 470760, 470771,
470918, 471022, 471028, 471138, 471239, 471708, 471894, 471910, 471969, 471970, 472005, 472167, 472374, 472495, 472566, 472612, 472613, 472736, 472912, 473200, 473334, 473486, 473526, 473558, 473802,
473812, 473882, 473920, 474142, 474201, 474250, 474319, 474438, 474976, 475314, 475543, 475649, 475851, 476184, 476337, 476546, 476547, 476762, 476800, 476875, 477341, 477536, 477601, 477611, 477638,
478011, 478023, 478070, 478268, 478323, 478494, 478556, 478737, 478974, 479020, 479120, 479531, 479655, 479720, 479830, 479837, 480065, 480303, 480841, 480993, 481012, 481095, 481379, 481420, 481454,
481754, 481863, 482201, 482330, 482881, 483053, 483352, 483463, 483622, 483929, 484023, 484217, 484624, 484821, 484875, 484937, 485082, 485258, 485398, 485445, 485612, 485693, 486008, 486135, 486194,
486214, 486315, 486596, 486720, 486728, 487134, 487338, 487606, 487684, 487685, 487780, 487993, 488028, 488062, 488063, 488230, 488472, 489072, 489751, 490038, 490351, 490353, 490636, 490821, 490969,
491257, 491409, 491571, 491744, 492099, 492227, 492247, 492303, 492714, 493352, 493891, 494022, 494048, 494469, 494587, 494731, 494842, 495116, 495482, 495494, 495530, 495650, 495757, 495765, 495982,
496078, 496148, 496286, 496583, 497286, 497293, 497440, 887308, 887669, 887975, 888244, 889815, 889849, 890334, 891073, 891298, 892707, 892791, 893405, 893757, 894405, 894457, 894458, 894483, 894861,
895302, 896621, 896836, 896853, 897229, 897452, 897477, 898140, 899721, 899771, 900990, 901492, 901596, 901922, 901977, 902360, 902367, 902586, 902774, 903390, 903647, 904320, 904328, 904903, 905122,
905670, 905858, 905989, 906871, 907336, 907494, 907544, 907627, 907697, 907950, 907989, 908052, 908883, 908906, 909905, 910428, 910879, 911609, 911646, 912305, 912417, 913177, 913669, 913850, 913909,
914012, 914405, 914555, 914626, 914902, 914949, 914987, 915660, 915922, 915963, 916107, 916160, 917075, 917212, 917322, 918079, 918532, 918552, 918637, 918780, 918888, 918978, 919259, 920084, 920600,
920808, 921402, 921441, 921835, 922079, 922210, 922950, 923053, 923084, 923704, 923786, 923884, 924051, 924968, 925042, 925084, 925128, 925145, 925257, 925746, 925777, 925784, 925891, 926203, 926307,
926344, 926580, 927225, 927583, 927917, 927952, 927953, 928349, 928921, 929319, 929631, 929953, 930309, 930390, 930417, 930618, 930885, 931186, 931409, 931828, 931863, 932393, 932494, 932579, 932673,
932755, 933138, 933302, 933396, 933986, 934018, 934868, 935473, 935540, 935675, 935767, 936692, 936875, 936896, 937291, 937371, 937390, 937683, 937994, 938160, 938338, 938438, 938456, 938484, 938524,
938754, 938998, 939043, 939120, 939227, 939228, 939874, 939957, 940109, 940329, 940367, 940612, 940626, 940824, 941221, 941343, 941441, 941442, 942653, 942697, 943722, 944044, 944135, 944491, 944565,
944958, 945315, 945445, 945714, 946367, 946829, 946914, 947220, 948048, 948479, 948644, 948991, 949002, 949044, 949154, 950009, 950166, 950287, 950378, 950512, 950583, 950690, 950713, 951273, 951414,
952033, 952201, 952267, 952449
